Organism: Avicennia marina
Source: MapMan bin assignment (PLAZA 5.0)

Genes assigned to this bin (1):
- MSTRG.17337

MapMan bin: Protein homeostasis > autophagy > nucleation complexes > regulatory component VPS30/ATG6
Identifier: 19.3.2.2
Parent bin: Protein homeostasis > autophagy > nucleation complexes
